MapMan bin: Chromatin organisation > chromatin structure > DNA bending > architectural protein (HMG-B)
Species: Lotus japonicus
Database: MapMan bin assignment (MapMan store resource 543)
Identifier: 12.1.3.1
Parent bin: Chromatin organisation > chromatin structure > DNA bending

Genes assigned to this bin (12):
- lotjagi1g1v0433000_lc
- lotjagi3g1v0331700
- lotjagi5g1v0354800
- lotjagi4g1v0024600
- lotjagi1g1v0553900
- lotjagi1g1v0440200
- lotjagi1g1v0240800
- lotjagi1g1v0205900
- lotjagi4g1v0433300
- lotjagi5g1v0361200
- lotjagi2g1v0355000
- lotjagi1g1v0566800
